Organism: Cytospora leucostoma. Proteins placed by automatic annotation (unreviewed entries).

Other members. Genes: VPNG_09416 (A0A423VPT0), VPNG_07904 (A0A423WGX5), VPNG_07019 (A0A423WNF7), VPNG_07391 (A0A423WUC8), VPNG_06104 (A0A423WX21), VPNG_04694 (A0A423XAJ7), VPNG_04361 (A0A423XC38), VPNG_04092 (A0A423XD44), VPNG_03860 (A0A423XE93), VPNG_03190 (A0A423XEM8), VPNG_03316 (A0A423XGE7), VPNG_02438 (A0A423XHW7), VPNG_00647 (A0A423XM97), VPNG_00112 (A0A423XNS1), VPNG_00463 (A0A423XPH8)

Pathway: protein ubiquitination (protein modification) in Cytospora leucostoma.
